# Peptidoglycan biosynthesis - Citrifermentans bremense
KEGG pathway gbn00550
Organism: Citrifermentans bremense (Prokaryotes > Bacteria > Thermodesulfobacteriota > Citrifermentans)
Projected from a reference pathway through KEGG orthologs, so not all of it need apply to this organism.
Class: Metabolism > Glycan biosynthesis and metabolism

Reactions
  UDP-N-acetyl-alpha-D-glucosamine => UDP-N-acetyl-3-(1-carboxyvinyl)-D-glucosamine. Phosphoenolpyruvate + UDP-N-acetyl-alpha-D-glucosamine <=> UDP-N-acetyl-3-(1-carboxyvinyl)-D-glucosamine + Orthophosphate (R00660, EC 2.5.1.7). Catalysed by UDP-N-acetylglucosamine 1-carboxyvinyltransferase: murA (GEOBRER4_36160).
  UDP-N-acetyl-3-(1-carboxyvinyl)-D-glucosamine => UDP-N-acetylmuramate. UDP-N-acetylmuramate + NAD+ <=> UDP-N-acetyl-3-(1-carboxyvinyl)-D-glucosamine + NADH + H+ (R03191, EC 1.3.1.98). Catalysed by UDP-N-acetylmuramate dehydrogenase: murB_1 (GEOBRER4_04910), murB_2 (GEOBRER4_10280).
  UDP-N-acetylmuramate => UDP-N-acetylmuramoyl-L-alanine. ATP + UDP-N-acetylmuramate + L-Alanine <=> ADP + Orthophosphate + UDP-N-acetylmuramoyl-L-alanine (R03193, EC 6.3.2.8). Catalysed by UDP-N-acetylmuramate--alanine ligase: murC (GEOBRER4_04900).
  UDP-N-acetylmuramoyl-L-alanine => UDP-N-acetylmuramoyl-L-alanyl-D-glutamate. ATP + UDP-N-acetylmuramoyl-L-alanine + D-Glutamate <=> ADP + Orthophosphate + UDP-N-acetylmuramoyl-L-alanyl-D-glutamate (R02783, EC 6.3.2.9). Catalysed by UDP-N-acetylmuramoylalanine--D-glutamate ligase: murD (GEOBRER4_04870).
  UDP-N-acetylmuramoyl-L-alanyl-gamma-D-glutamyl-L-lysine + D-Alanyl-D-alanine => UDPMurNAc(oyl-L-Ala-D-gamma-Glu-L-Lys-D-Ala-D-Ala). ATP + UDP-N-acetylmuramoyl-L-alanyl-gamma-D-glutamyl-L-lysine + D-Alanyl-D-alanine <=> ADP + Orthophosphate + UDPMurNAc(oyl-L-Ala-D-gamma-Glu-L-Lys-D-Ala-D-Ala) (R04573, EC 6.3.2.10). Catalysed by UDP-N-acetylmuramoyl-tripeptide--D-alanyl-D-alanine ligase: murF (GEOBRER4_04850).
  UDPMurNAc(oyl-L-Ala-D-gamma-Glu-L-Lys-D-Ala-D-Ala) + di-trans,poly-cis-Undecaprenyl phosphate => MurAc(oyl-L-Ala-D-gamma-Glu-L-Lys-D-Ala-D-Ala)-diphospho-undecaprenol. UDPMurNAc(oyl-L-Ala-D-gamma-Glu-L-Lys-D-Ala-D-Ala) + di-trans,poly-cis-Undecaprenyl phosphate <=> UMP + MurAc(oyl-L-Ala-D-gamma-Glu-L-Lys-D-Ala-D-Ala)-diphospho-undecaprenol (R05629, EC 2.7.8.13). Catalysed by phospho-N-acetylmuramoyl-pentapeptide-transferase: mraY (GEOBRER4_04860).
  MurAc(oyl-L-Ala-D-gamma-Glu-L-Lys-D-Ala-D-Ala)-diphospho-undecaprenol => Undecaprenyl-diphospho-N-acetylmuramoyl-(N-acetylglucosamine)-L-alanyl-gamma-D-glutamyl-L-lysyl-D-alanyl-D-alanine. MurAc(oyl-L-Ala-D-gamma-Glu-L-Lys-D-Ala-D-Ala)-diphospho-undecaprenol + UDP-N-acetyl-alpha-D-glucosamine <=> Undecaprenyl-diphospho-N-acetylmuramoyl-(N-acetylglucosamine)-L-alanyl-gamma-D-glutamyl-L-lysyl-D-alanyl-D-alanine + UDP (R05662, EC 2.4.1.227). Catalysed by UDP-N-acetylglucosamine--N-acetylmuramyl-(pentapeptide) pyrophosphoryl-undecaprenol N-acetylglucosamine transferase: murG (GEOBRER4_04890).
  UDP-N-acetylmuramoyl-L-alanyl-D-glutamate => UDP-N-acetylmuramoyl-L-alanyl-gamma-D-glutamyl-meso-2,6-diaminopimelate. ATP + UDP-N-acetylmuramoyl-L-alanyl-D-glutamate + meso-2,6-Diaminoheptanedioate <=> ADP + Orthophosphate + UDP-N-acetylmuramoyl-L-alanyl-gamma-D-glutamyl-meso-2,6-diaminopimelate (R02788, EC 6.3.2.13). Catalysed by UDP-N-acetylmuramoyl-L-alanyl-D-glutamate--2,6-diaminopimelate ligase: murE (GEOBRER4_04840).
  UDP-N-acetylmuramoyl-L-alanyl-gamma-D-glutamyl-meso-2,6-diaminopimelate + D-Alanyl-D-alanine => UDP-N-acetylmuramoyl-L-alanyl-D-glutamyl-6-carboxy-L-lysyl-D-alanyl-D-alanine. ATP + UDP-N-acetylmuramoyl-L-alanyl-gamma-D-glutamyl-meso-2,6-diaminopimelate + D-Alanyl-D-alanine <=> ADP + Orthophosphate + UDP-N-acetylmuramoyl-L-alanyl-D-glutamyl-6-carboxy-L-lysyl-D-alanyl-D-alanine (R04617, EC 6.3.2.10). Catalysed by UDP-N-acetylmuramoyl-tripeptide--D-alanyl-D-alanine ligase: murF.
  UDP-N-acetylmuramoyl-L-alanyl-D-glutamyl-6-carboxy-L-lysyl-D-alanyl-D-alanine + di-trans,poly-cis-Undecaprenyl phosphate => Undecaprenyl-diphospho-N-acetylmuramoyl-L-alanyl-D-glutamyl-meso-2,6-diaminopimeloyl-D-alanyl-D-alanine. UDP-N-acetylmuramoyl-L-alanyl-D-glutamyl-6-carboxy-L-lysyl-D-alanyl-D-alanine + di-trans,poly-cis-Undecaprenyl phosphate <=> UMP + Undecaprenyl-diphospho-N-acetylmuramoyl-L-alanyl-D-glutamyl-meso-2,6-diaminopimeloyl-D-alanyl-D-alanine (R05630, EC 2.7.8.13). Catalysed by phospho-N-acetylmuramoyl-pentapeptide-transferase: mraY.
  Undecaprenyl-diphospho-N-acetylmuramoyl-L-alanyl-D-glutamyl-meso-2,6-diaminopimeloyl-D-alanyl-D-alanine => Undecaprenyl-diphospho-N-acetylmuramoyl-(N-acetylglucosamine)-L-alanyl-D-glutamyl-meso-2,6-diaminopimeloyl-D-alanyl-D-alanine. Undecaprenyl-diphospho-N-acetylmuramoyl-L-alanyl-D-glutamyl-meso-2,6-diaminopimeloyl-D-alanyl-D-alanine + UDP-N-acetyl-alpha-D-glucosamine <=> Undecaprenyl-diphospho-N-acetylmuramoyl-(N-acetylglucosamine)-L-alanyl-D-glutamyl-meso-2,6-diaminopimeloyl-D-alanyl-D-alanine + UDP (R05032, EC 2.4.1.227). Catalysed by UDP-N-acetylglucosamine--N-acetylmuramyl-(pentapeptide) pyrophosphoryl-undecaprenol N-acetylglucosamine transferase: murG.
  UDP-N-acetyl-3-(1-carboxyvinyl)-D-glucosamine => UDP-N-acetylmuramate. UDP-N-acetylmuramate + NADP+ <=> UDP-N-acetyl-3-(1-carboxyvinyl)-D-glucosamine + NADPH + H+ (R03192, EC 1.3.1.98). Catalysed by UDP-N-acetylmuramate dehydrogenase: murB_1, murB_2.
  D-Alanine <=> D-Alanyl-D-alanine. ATP + 2 D-Alanine <=> ADP + Orthophosphate + D-Alanyl-D-alanine (R01150, EC 6.3.2.4). Catalysed by D-alanine-D-alanine ligase: ddl (GEOBRER4_04920).
  trans,trans-Farnesyl diphosphate => di-trans,poly-cis-Undecaprenyl diphosphate. trans,trans-Farnesyl diphosphate + 8 Isopentenyl diphosphate <=> di-trans,poly-cis-Undecaprenyl diphosphate + 8 Diphosphate (R06447, EC 2.5.1.31). Catalysed by undecaprenyl diphosphate synthase: uppS (GEOBRER4_14770).
  di-trans,poly-cis-Undecaprenyl diphosphate => di-trans,poly-cis-Undecaprenyl phosphate. di-trans,poly-cis-Undecaprenyl diphosphate + H2O <=> di-trans,poly-cis-Undecaprenyl phosphate + Orthophosphate (R05627, EC 3.6.1.27). Catalysed by undecaprenyl-diphosphatase: uppP_1 (GEOBRER4_16850), uppP_2 (GEOBRER4_36730).

Other genes on the map
  ftsI (GEOBRER4_04830): cell division protein FtsI (penicillin-binding protein 3) [K03587; EC 3.4.16.4]
  ftsW (GEOBRER4_04880): putative lipid II flippase FtsW [K03588; EC 2.4.99.28]
  GEOBRER4_05860: penicillin-binding protein [K05364]
  mrcA (GEOBRER4_01750): penicillin-binding protein 1A [K05366; EC 2.4.99.28, 3.4.16.4]
  mrdA (GEOBRER4_23070): penicillin-binding protein 2 [K05515; EC 3.4.16.4]
  rodA (GEOBRER4_23060): peptidoglycan glycosyltransferase [K05837; EC 2.4.99.28]
  dacC (GEOBRER4_34930): serine-type D-Ala-D-Ala carboxypeptidase/endopeptidase (penicillin-binding protein 4) [K07259; EC 3.4.16.4, 3.4.21.-]
  GEOBRER4_34230: penicillin-binding protein 1A [K21464; EC 2.4.99.28, 3.4.16.4]
